Pathway: Base excision repair - Blastococcus brunescens
KEGG pathway bbrg03410
Organism: Blastococcus brunescens (Prokaryotes > Bacteria > Actinomycetota > Blastococcus)
Genes are placed on KEGG's reference pathway by orthology. The organism may not use every step.
Class: Genetic Information Processing > Replication and repair

Base excision repair (BER) is the predominant DNA damage repair pathway for the processing of small base lesions, derived from oxidation and alkylation damages. BER is normally defined as DNA repair initiated by lesion-specific DNA glycosylases and completed by either of the two sub-pathways: short-patch BER where only one nucleotide is replaced and long-patch BER where 2-13 nucleotides are replaced. Each sub-pathway of BER relies on the formation of protein complexes that assemble at the site of the DNA lesion and facilitate repair in a coordinated fashion. This process of complex formation appears to provide an increase in specificity and efficiency to the BER pathway, thereby facilitating the maintenance of genome integrity by preventing the accumulation of highly toxic repair intermediates.

Genes:
nth (U6N30_01085): endonuclease III [K10773; EC 3.2.2.-, 4.2.99.18]
U6N30_21705: DNA-formamidopyrimidine glycosylase family protein [K10563; EC 3.2.2.23, 4.2.99.18]
U6N30_31290: zinc finger domain-containing protein [K10563; EC 3.2.2.23, 4.2.99.18]
U6N30_02390: zinc finger domain-containing protein [K05522; EC 3.2.2.-, 4.2.99.18]
U6N30_20935: DNA-formamidopyrimidine glycosylase family protein [K05522; EC 3.2.2.-, 4.2.99.18]
U6N30_04170: DNA-3-methyladenine glycosylase I [K01246; EC 3.2.2.20]
U6N30_15350: mismatch-specific DNA-glycosylase [K03649; EC 3.2.2.28]
U6N30_02330: UdgX family uracil-DNA binding protein [K21929; EC 3.2.2.27]
U6N30_02885: uracil-DNA glycosylase [K21929; EC 3.2.2.27]
U6N30_24900: uracil-DNA glycosylase [K21929; EC 3.2.2.27]
U6N30_11085: deoxyribonuclease IV [K01151; EC 3.1.21.2]
U6N30_29735: deoxyribonuclease IV [K01151; EC 3.1.21.2]
U6N30_12040: DNA polymerase [K02335; EC 2.7.7.7]
ligA (U6N30_22205): NAD-dependent DNA ligase LigA [K01972; EC 6.5.1.2]
